Glutathione metabolism in Klebsiella quasipneumoniae
Subsystem of 1463165.411 (emmamglass/ProbioticsAndWomensHealth), a genome-scale metabolic model of Klebsiella quasipneumoniae. It holds 13 reactions and 19 genes.
The model file names no subsystems; reactions are grouped by the subsystem or pathway that their identifiers have in BiGG, VMH, KEGG or MetaCyc, so a group may be only a fragment of its pathway.
Gene identifiers with a prefix, such as seo:STM14_1485, appear to be sequence matches in KEGG and can belong to other species.

- NADP + Isocitrate -> NADPH + CO2 + 2-Oxoglutarate in the cytosol. Isocitrate Dehydrogenase (Nadp+) (EC 1.1.1.42), encoded by seo:STM14_1485 or kpn:KPN_01144.
- S-Adenosylmethioninamine + Cadaverine <-> Aminopropylcadaverine + H+ + 5-Methylthioadenosine in the cytosol. S-adenosylmethioninamine:cadaverine 3-aminopropyltransferase (EC 2.5.1.16), encoded by kqu:AVR78_08865.
- R-S-Glutathione + H2O <-> R-S-Cysteinylglycine + L-Glutamate in the cytosol. (5-Glutamyl)-peptide:amino-acid 5-glutamyltransferase (EC 2.3.2.2), encoded by ebu:CUC76_17225 or bph:Bphy_4543.
- ATP + L-Glutamate + L-Cysteine -> gamma-Glutamylcysteine + ADP + Phosphate + H+ in the cytosol. Gamma-Glutamylcysteine Synthetase (EC 6.3.2.2), encoded by kqu:AVR78_11440 or kqu:AVR78_24880 or fra:Francci3_2911.
- ATP + Glycine + gamma-Glutamylcysteine -> ADP + Phosphate + GSH + H+ in the cytosol. Glutathione Synthase (EC 6.3.2.3), encoded by kqu:AVR78_00790.
- Spermidine + ATP + GSH -> Glutathionylspermidine + ADP + Phosphate + H+ in the cytosol. gamma-L-Glutamyl-L-cysteinyl-glycine:spermidine ligase (ADP-forming) (EC 6.3.1.8, 6.3.1.9), encoded by kqu:AVR78_00945 or orb:IPMB12_02005.
- H2O + Glutathionylspermidine <-> GSH + Spermidine in the cytosol. gamma-L-Glutamyl-L-cysteinyl-glycine:spermidine amidase (EC 3.5.1.-, 3.5.1.78), encoded by kqu:AVR78_00945 or orb:IPMB12_02005.
- L-Amino acid + GSH <-> (5-L-Glutamyl)-L-amino acid + Cys-Gly in the cytosol. Glutathione:L-Amino-Acid 5-Glutamyltransferase (EC 2.3.2.2), encoded by ebu:CUC76_17225 or bph:Bphy_4543.
- Cys-Gly + H2O <-> Glycine + L-Cysteine in the cytosol. L-cysteinylglycine dipeptidase (EC 3.4.11.1, 3.4.11.2, 3.4.11.23), encoded by kqu:AVR78_23870 or nur:ATY38_14835 or kqu:AVR78_09505 or kqu:AVR78_07220 or ebu:CUC76_06500.
- R-S-Cysteinylglycine + H2O <-> R-S-Alanine + Glycine in the cytosol. Cytosol Aminopeptidase (EC 3.4.11.1, 3.4.11.2, 3.4.11.23), encoded by kqu:AVR78_23870 or nur:ATY38_14835 or kqu:AVR78_09505 or kqu:AVR78_07220 or ebu:CUC76_06500.
- H2O + GSH <-> L-Glutamate + Cys-Gly in the cytosol. Glutathione Gamma-Glutamylaminopeptidase (EC 2.3.2.2, 3.4.19.13), encoded by ebu:CUC76_17225 or bph:Bphy_4543.
- H2O2 + 2 GSH -> 2 H2O + Oxidized glutathione in the cytosol. GLUTATHIONE PEROXIDASE 6 (EC 1.11.1.9), encoded by kqu:AVR78_15335 or kqu:AVR78_19940.
- NADPH + H+ + Oxidized glutathione <-> NADP + 2 GSH in the cytosol. Glutathione Reductase (Nadph) (EC 1.6.4.2, 1.8.1.7), encoded by kqu:AVR78_03210.

Genes: seo:STM14_1485, kpn:KPN_01144, kqu:AVR78_23870, nur:ATY38_14835, kqu:AVR78_09505, kqu:AVR78_07220, ebu:CUC76_06500, kqu:AVR78_00945, orb:IPMB12_02005, kqu:AVR78_08865, kqu:AVR78_11440, kqu:AVR78_24880, fra:Francci3_2911, ebu:CUC76_17225, bph:Bphy_4543, kqu:AVR78_00790, kqu:AVR78_15335, kqu:AVR78_19940, kqu:AVR78_03210